# Protein biosynthesis > organelle machinery > plastidial ribosome > large ribosomal subunit proteome > component psRPL5

Organism: Chenopodium quinoa
Source: MapMan bin assignment (PLAZA 5.0)

Genes assigned to this bin (2):
- LOC110714167 (50S ribosomal protein L5, chloroplastic)
- LOC110731577 (50S ribosomal protein L5, chloroplastic-like)

Identifier: 17.7.2.1.5
Parent bin: Protein biosynthesis > organelle machinery > plastidial ribosome > large ribosomal subunit proteome
